Pathway: Novobiocin biosynthesis - Leptospira kobayashii
KEGG pathway lkb00401
Organism: Leptospira kobayashii (Prokaryotes > Bacteria > Spirochaetota > Leptospira)
Derived from the reference map by orthology, which does not show that the pathway is active here.
Class: Metabolism > Biosynthesis of other secondary metabolites

## Reactions
* L-Tyrosine <=> 3-(4-Hydroxyphenyl)pyruvate. L-Tyrosine + 2-Oxoglutarate <=> 3-(4-Hydroxyphenyl)pyruvate + L-Glutamate (R00734, EC 2.6.1.1, 2.6.1.9). Catalysed by aspartate aminotransferase: LPTSP3_g08710; histidinol-phosphate aminotransferase: hisC (LPTSP3_g16640).
* Prephenate => 3-(4-Hydroxyphenyl)pyruvate. Prephenate + NAD+ <=> 3-(4-Hydroxyphenyl)pyruvate + CO2 + NADH + H+ (R01728, EC 1.3.1.12). Catalysed by prephenate dehydrogenase: tyrA (LPTSP3_g24710).
